Target: Fbxl13
Organism: Mus musculus (translated from human by orthology)
Identifier: Q8CDU4
Protein name: F-box and leucine-rich repeat protein 13

Regulation collected from pathway and interaction resources:
1. Ar (Androgen receptor) regulates transcription of Fbxl13 [HTRIdb; PMID 20610535]